Fructose and mannose metabolism in unclassified Clostridiales 2 (metagenomic species pangenome msp_1288)
Subsystem of Gut microbiome atlas model msp_1288, a genome-scale metabolic model of unclassified Clostridiales 2 (metagenomic species pangenome msp_1288). It holds 3 reactions.
The model file names no subsystems; reactions are grouped by the subsystem or pathway that their identifiers have in BiGG, VMH, KEGG or MetaCyc, so a group may be only a fragment of its pathway.

reaction | equation | compartment | EC | gene rule | PMID
ATP:D-glucose 6-phosphotransferase | ATP + D-Mannose => ADP + D-mannose-6-phosphate | cytosol | 2.7.1.1, 2.7.1.7 | - | -
D-Fructose 1-phosphate D-glyceraldehyde-3-phosphate-lyase | D-fructose-1-phosphate => Glycerone-phosphate + D-Glyceraldehyde | cytosol | 4.1.2.13 | - | -
Protein-N(pai)-phosphohistidine:sugar N(pai)-phosphotransferase | H+ + D-Mannose + Protein N-pros-phosphohistidine => D-mannose-6-phosphate + Protein histidine | cytosol | 2.7.1.69 | - | -